Coenzyme F420 biosynthesis in Streptomyces taklimakanensis

Class: Cofactor biosynthesis. Proteins placed by automatic annotation (unreviewed entries).

Member: 2-phospho-L-lactate transferase (EC 2.7.8.28). Genes: fbiA (F0L17_09225, A0A6G2BB64)
  enolpyruvoyl-2-diphospho-5'-guanosine + 7,8-didemethyl-8-hydroxy-5-deazariboflavin = dehydro coenzyme F420-0 + GMP + H(+) [RHEA:27510]
Member: phosphoenolpyruvate guanylyltransferase (EC 2.7.7.105). Genes: cofC (F0L17_19015, A0A6G2BFZ8)
  phosphoenolpyruvate + GTP + H(+) = enolpyruvoyl-2-diphospho-5'-guanosine + diphosphate [RHEA:30519]
Member: coenzyme F420-0:L-glutamate ligase (EC 6.3.2.31); coenzyme F420-1:gamma-L-glutamate ligase (EC 6.3.2.34); dehydro coenzyme F420 reductase (EC 1.3.8.17). Genes: fbiB (F0L17_09230, A0A6G2BAQ4)
  oxidized coenzyme F420-0 + GTP + L-glutamate = oxidized coenzyme F420-1 + GDP + phosphate + H(+) [RHEA:30555]
  oxidized coenzyme F420-1 + GTP + L-glutamate = oxidized coenzyme F420-2 + GDP + phosphate + H(+) [RHEA:30523]
  oxidized coenzyme F420-0 + FMN + H(+) = dehydro coenzyme F420-0 + FMNH2 [RHEA:60360]
